One subsystem of EMBL GEMs Echinicola pacifica DSM 19836, a genome-scale metabolic model of Echinicola pacifica DSM 19836: 3 reactions and 2 genes.
The model file names no subsystems; reactions are grouped by the subsystem or pathway that their identifiers have in BiGG, VMH, KEGG or MetaCyc, so a group may be only a fragment of its pathway.

1. D Fructose 1 phosphate D glyceraldehyde 3 phosphate lyase, EC 4.1.2.13
   D-Fructose 1-phosphate <=> Dihydroxyacetone phosphate + D-Glyceraldehyde  (cytosol)

2. L-rhamnose transport via proton symport
   H+ [extracellular space] + L-Rhamnose [extracellular space] => H+ [cytosol] + L-Rhamnose [cytosol]
   Genes: WP_018475177.1

3. D sorbitol dehydrogenase  D fructose producing, EC 1.1.1.15
   NAD+ + D-Sorbitol => D-Fructose + H+ + NADH  (cytosol)
   Genes: WP_018475182.1

Genes: WP_018475177.1, WP_018475182.1

Subsystem: Fructose and mannose metabolism